One subsystem of ecModel_batch_improved (Yeast-Species-GEMs, ec_Kluyveromyces_lactis_GEM), a genome-scale metabolic model of Kluyveromyces lactis: 27 reactions and 11 genes.

1. aldehyde dehydrogenase (2-methylbutanol, NADP), EC 1.1.1.-, 1.1.1.2
   2-methylbutanal + H+ + NADPH => 2-methylbutanol + NADP(+)  (cytoplasm)
   Genes: KLLA0_D10109g [Q6CRC8_KLULA] or KLLA0_E19889g [Q6CMI8_KLULA] or KLLA0_B14707g [Q6CV53_KLULA]

2. aldehyde dehydrogenase (2-phenylethanol, NADP), EC 1.1.1.2
   H+ + NADPH + phenylacetaldehyde => 2-phenylethanol + NADP(+)  (cytoplasm)
   Genes: KLLA0_E19889g [Q6CMI8_KLULA]

3. aldehyde dehydrogenase (isoamyl alcohol, NADP), EC 1.1.1.2
   3-methylbutanal + H+ + NADPH => isoamylol + NADP(+)  (cytoplasm)
   Genes: KLLA0_E19889g [Q6CMI8_KLULA]

4. aldehyde dehydrogenase (isobutyl alcohol, NADP), EC 1.1.1.2
   H+ + isobutyraldehyde + NADPH => isobutanol + NADP(+)  (cytoplasm)
   Genes: KLLA0_E19889g [Q6CMI8_KLULA]

5. D-sorbitol dehydrogenase (D-fructose producing), EC 1.1.1.14
   D-glucitol + NAD => D-fructose + H+ + NADH  (cytoplasm)
   Genes: Q6CRY3_KLULA

6. L-sorbitol dehydrogenase (L-sorbose-producing), EC 1.1.1.14
   L-glucitol + NAD => H+ + L-sorbose + NADH  (cytoplasm)
   Genes: Q6CRY3_KLULA

7. alcohol dehydrogenase (glycerol, NADP) (arm)
   D-glyceraldehyde + H+ + NADPH => pmet_r_0164  (cytoplasm)
   Genes: Q6CY81_KLULA or KLLA0_D10109g [Q6CRC8_KLULA] or XYL1_KLULA or KLLA0_B14707g [Q6CV53_KLULA]

8. alcohol dehydrogenase (glycerol, NADP) (No1)
   pmet_r_0164 + 6.8979e-06 prot_Q6CY81 => glycerol + NADP(+)  (cytoplasm)
   Genes: Q6CY81_KLULA

9. alcohol dehydrogenase (glycerol, NADP) (No2)
   pmet_r_0164 + 6.8979e-06 prot_Q6CRC8 => glycerol + NADP(+)  (cytoplasm)
   Genes: KLLA0_D10109g [Q6CRC8_KLULA]

10. alcohol dehydrogenase (glycerol, NADP) (No3)
   pmet_r_0164 + 6.8979e-06 prot_P49378 => glycerol + NADP(+)  (cytoplasm)
   Genes: XYL1_KLULA

11. alcohol dehydrogenase (glycerol, NADP) (No4)
   pmet_r_0164 + 6.8979e-06 prot_Q6CV53 => glycerol + NADP(+)  (cytoplasm)
   Genes: KLLA0_B14707g [Q6CV53_KLULA]

12. arabinose reductase (arm)
   H+ + L-arabinose + NADPH => pmet_r_0205  (cytoplasm)
   Genes: Q6CY81_KLULA or XYL1_KLULA

13. arabinose reductase (No1)
   6.8979e-06 prot_Q6CY81 + pmet_r_0205 => L-arabinitol + NADP(+)  (cytoplasm)
   Genes: Q6CY81_KLULA

14. arabinose reductase (No2)
   6.8979e-06 prot_P49378 + pmet_r_0205 => L-arabinitol + NADP(+)  (cytoplasm)
   Genes: XYL1_KLULA

15. L-lactaldehyde:NADP+ 1-oxidoreductase (arm)
   H+ + methylglyoxal + NADPH => pmet_r_0688  (cytoplasm)
   Genes: Q6CY81_KLULA or XYL1_KLULA or Kluyveromyces_lactis@Seq_3667 or KLLA0_D11000g [Q6CR87_KLULA]

16. L-lactaldehyde:NADP+ 1-oxidoreductase (No1)
   6.8979e-06 prot_Q6CY81 + pmet_r_0688 => (S)-lactaldehyde + NADP(+)  (cytoplasm)
   Genes: Q6CY81_KLULA

17. L-lactaldehyde:NADP+ 1-oxidoreductase (No2)
   6.8979e-06 prot_P49378 + pmet_r_0688 => (S)-lactaldehyde + NADP(+)  (cytoplasm)
   Genes: XYL1_KLULA

18. L-lactaldehyde:NADP+ 1-oxidoreductase (No3)
   pmet_r_0688 + 6.8979e-06 prot_Q6CR87 => (S)-lactaldehyde + NADP(+)  (cytoplasm)
   Genes: KLLA0_D11000g [Q6CR87_KLULA]

19. xylose reductase (arm)
   D-xylose + H+ + NADPH => pmet_r_1093  (cytoplasm)
   Genes: Q6CY81_KLULA or XYL1_KLULA

20. xylose reductase (No1)
   1.1574e-06 prot_Q6CY81 + pmet_r_1093 => NADP(+) + xylitol  (cytoplasm)
   Genes: Q6CY81_KLULA

21. xylitol dehydrogenase (D-xyulose-forming), EC 1.1.1.9
   NAD + xylitol => D-xylulose + H+ + NADH  (cytoplasm)
   Genes: Q6CRY3_KLULA

22. xylulokinase, EC 2.7.1.17
   ATP + D-xylulose => ADP + D-xylulose 5-phosphate + H+  (cytoplasm)
   Genes: Q6CNU9_KLULA

23. ribulose 5-phosphate 3-epimerase (reversible) (No1)
   D-xylulose 5-phosphate + 2.1368e-07 prot_Q6CN60 => D-ribulose 5-phosphate  (cytoplasm)
   Genes: Q6CN60_KLULA

24. ribulose 5-phosphate 3-epimerase (No1)
   D-ribulose 5-phosphate + 2.1368e-07 prot_Q6CN60 => D-xylulose 5-phosphate  (cytoplasm)
   Genes: Q6CN60_KLULA

25. xylose reductase (No2)
   1.1574e-06 prot_P49378 + pmet_r_1093 => NADP(+) + xylitol  (cytoplasm)
   Genes: XYL1_KLULA

26. UTP-glucose-1-phosphate uridylyltransferase (No1)
   D-glucose 1-phosphate + H+ + UTP + 6.9444e-06 prot_Q6CIL7 => diphosphate + UDP-D-glucose  (cytoplasm)
   Genes: KLLA0_F25652g [Q6CIL7_KLULA]

27. UTP-glucose-1-phosphate uridylyltransferase (reversible) (No1)
   diphosphate + UDP-D-glucose + 4.3745e-05 prot_Q6CIL7 => D-glucose 1-phosphate + H+ + UTP  (cytoplasm)
   Genes: KLLA0_F25652g [Q6CIL7_KLULA]

Subsystem: Pentose and glucuronate interconversions